# Araip.S8WR7 targets

Organism: Arachis ipaensis
Source: PlantRegMap
Method: promoter scan with the factor's binding motif, no further support

Genes with the motif in their promoter (235):
Araip.CG1I7, Araip.AK5TT, Araip.AW1VI, Araip.4UH7X, Araip.NZL07, Araip.DJ4NG, Araip.D47VS, Araip.YS6YV, Araip.P5SPZ, Araip.47BGG, Araip.PX5EW, Araip.JPM6V, Araip.ZY568, Araip.DK589, Araip.W2F3I, Araip.P6RLC, Araip.98AKT, Araip.P04XI, Araip.K52YJ, Araip.0FH0C, Araip.P1TT9, Araip.IJ1LM, Araip.G9VYI, Araip.E9NVA, Araip.F50KT,
Araip.64VQT, Araip.P620U, Araip.YQ33B, Araip.Z6LTN, Araip.7RY60, Araip.SBA9Y, Araip.RQG96, Araip.87H0B, Araip.Y6BZ1, Araip.PAQ5T, Araip.KL306, Araip.H444F, Araip.M6WYG, Araip.592E0, Araip.UVM3C, Araip.S4GN2, Araip.82X0V, Araip.S8C47, Araip.57XQ8, Araip.QZ6EH, Araip.CK6FF, Araip.N6N7A, Araip.CF2W6, Araip.63VF8, Araip.RYG5D,
Araip.2UE7A, Araip.Z28W1, Araip.UX07I, Araip.W6VVQ, Araip.Y3D2G, Araip.5FQ26, Araip.ML4Q2, Araip.R1QSY, Araip.VKB3S, Araip.R0VZ6, Araip.Z9VMD, Araip.ZQ7DT, Araip.5VX8G, Araip.QP1Y7, Araip.F0XBV, Araip.A5NA6, Araip.D7VBE, Araip.PHM7Y, Araip.00YKD, Araip.FL0V7, Araip.5M7A1, Araip.TXW4U, Araip.TBJ7G, Araip.EV556, Araip.Y39U5,
Araip.9DY1K, Araip.WK203, Araip.ZW431, Araip.2WR75, Araip.S1VT2, Araip.2ES43, Araip.XCT7U, Araip.J8AAA, Araip.542TU, Araip.IHH62, Araip.C8JUY, Araip.6B7EW, Araip.LUC7R, Araip.7I2JX, Araip.YL58W, Araip.7222R, Araip.77TND, Araip.KPZ3X, Araip.6KM9Z, Araip.Z1PW1, Araip.MY816, Araip.R14DN, Araip.28CQG, Araip.J7Z6Z, Araip.98RS7,
Araip.LV54N, Araip.2Y9FZ, Araip.SUE73, Araip.EA643, Araip.JH2G7, Araip.I7XUT, Araip.HQ20L, Araip.L9Z7W, Araip.K9ZX8, Araip.EI0HW, Araip.HHK94, Araip.K8H07, Araip.Z9J4F, Araip.J8WL7, Araip.S4LCR, Araip.Y7LP9, Araip.44X2I, Araip.KX6CX, Araip.N4ZGK, Araip.IY8RA, Araip.MR3VC, Araip.J5QQG, Araip.ZSB2V, Araip.NA1KX, Araip.ED028,
Araip.PHQ92, Araip.J6SCH, Araip.LIW5G, Araip.12IQX, Araip.9Z2FL, Araip.Z0RAA, Araip.3N6GQ, Araip.TH1R0, Araip.DH4P5, Araip.ARQ95, Araip.PF94C, Araip.DK6GB, Araip.ZHL0R, Araip.FZ182, Araip.U8CGF, Araip.R6JKD, Araip.9N024, Araip.Z5JN9, Araip.XL4AZ, Araip.8DS56, Araip.R7A4Q, Araip.B2DRC, Araip.LW4LX, Araip.FUR62, Araip.9F3WM,
Araip.EM9HZ, Araip.Q1JDY, Araip.V8CIS, Araip.43W2I, Araip.TRR60, Araip.8G10D, Araip.V9T80, Araip.SAU8C, Araip.Q1G5L, Araip.FI8S3, Araip.0HF3D, Araip.RN23D, Araip.0417M, Araip.QW6LV, Araip.G4GUE, Araip.K9L0K, Araip.XT0QC, Araip.YJP6R, Araip.BU4Y3, Araip.63YUF, Araip.8Z0WF, Araip.5TZ8A, Araip.L0ULB, Araip.W4F03, Araip.Y03J3,
Araip.V1Q2V, Araip.M7N2G, Araip.YJ0C7, Araip.9XF7R, Araip.F02SJ, Araip.TMH2V, Araip.8AC2X, Araip.F3AB2, Araip.IXA1U, Araip.RC0T2, Araip.JI06A, Araip.8N7GM, Araip.E5BJJ, Araip.8AS8B, Araip.ZF9TA, Araip.RU42E, Araip.ZX61H, Araip.XH981, Araip.W4DDP, Araip.G3PD3, Araip.4S000, Araip.Q3FE0, Araip.ST73Y, Araip.UMB1P, Araip.R7X63,
Araip.T6TH7, Araip.PX400, Araip.I2PDU, Araip.KBA16, Araip.C7I73, Araip.SD4UW, Araip.NQ4JG, Araip.880AZ, Araip.JGW5G, Araip.TB7YD, Araip.1IH2T, Araip.PSY67, Araip.ADR3S, Araip.FJW22, Araip.ZCF1Y, Araip.SU3BJ, Araip.YT9K8, Araip.XI66D, Araip.CTQ17, Araip.FIK8S, Araip.N0GTC, Araip.S9NSP, Araip.XXE3X, Araip.15A3P, Araip.5B1J1,
Araip.IHI8C, Araip.HFR7E, Araip.Q4B2P, Araip.367C4, Araip.TB3T6, Araip.C9CUB, Araip.6MU0G, Araip.BX69K, Araip.L7E6C, Araip.4W042
